Hexose metabolism in Thalassospira lohafexi

Class: Carbohydrate metabolism. Proteins placed by automatic annotation (unreviewed entries).

Member: aldose 1-epimerase (EC 5.1.3.3). Genes: COO92_21770 (A0A2N3L0E7)
  alpha-D-glucose = beta-D-glucose [RHEA:10264]
